Organism: Homo sapiens

Predicted complexes listed under this subunit:
- [this subunit], LRRC27 [hu.MAP2]
- [this subunit], TMPRSS11B, ADAM33 [hu.MAP2]
- [this subunit], ADAM33, LRRC27, ZDHHC6 [hu.MAP2]
- [this subunit], TMPRSS11B, ADAM33, ZDHHC6 [hu.MAP2]
- [this subunit], ICAM4, MPPE1, TMPRSS11B, ADAM33, LRRC27, ZDHHC6, SLC38A7 [hu.MAP2]

Subunit: HMOX1